Organism: Solanum tuberosum
Source: MapMan bin assignment (PLAZA 5.0)

Genes assigned to this bin (2):
- LOC102584651 (40S ribosomal protein S20-2)
- LOC102589010 (40S ribosomal protein S20-2-like)

MapMan bin: Protein biosynthesis > ribosome biogenesis > small ribosomal subunit (SSU) > SSU proteome > component RPS20
Identifier: 17.1.3.1.22
Parent bin: Protein biosynthesis > ribosome biogenesis > small ribosomal subunit (SSU) > SSU proteome
